EMBL GEMs Oceanicola granulosus HTCC2516: PHAs Metabolism
Organism: Oceanicola granulosus HTCC2516
24 reactions and 2 genes.
The model file names no subsystems; reactions are grouped by the subsystem or pathway that their identifiers have in BiGG, VMH, KEGG or MetaCyc, so a group may be only a fragment of its pathway.

1. 3 Hydroxyacyl ACPCoA Transacylase (3HAACOAT100)
   (R)-3-Hydroxydecanoyl-[acyl-carrier protein] + CoA ⇌ Acyl carrier protein + (R)-Hydroxydecanoyl-CoA  (cytosol)

2. 3 Hydroxyacyl ACPCoA Transacylase (3HAACOAT120)
   (R)-3-Hydroxydodecanoyl-[acyl-carrier protein] + CoA ⇌ Acyl carrier protein + (R)-3-Hydroxydodecanoyl-CoA  (cytosol)

3. 3 Hydroxyacyl ACPCoA Transacylase (3HAACOAT140)
   (R)-3-Hydroxytetradecanoyl-[acyl-carrier protein] + CoA ⇌ Acyl carrier protein + (R)-3-hydroxytetradecanoyl-coa  (cytosol)

4. 3 Hydroxyacyl ACPCoA Transacylase (3HAACOAT60)
   (R)-3-Hydroxyhexanoyl-[acyl-carrier protein] + CoA ⇌ Acyl carrier protein + (R)-Hydroxyhexanoyl-CoA  (cytosol)

5. 3 Hydroxyacyl ACPCoA Transacylase (3HAACOAT80)
   (R)-3-Hydroxyoctanoyl-[acyl-carrier protein] + CoA ⇌ Acyl carrier protein + (R)-Hydroxyoctanoyl-CoA  (cytosol)

6. PHAPC80
   (R)-Hydroxyoctanoyl-CoA + Medium-chain length Polyhydroxyalkanoate growing. → CoA + C8:0-Medium-chain length Polyhydroxyalkanoate.  (cytosol)
   Genes: WP_007253866.1

7. DPHAPC80
   CoA + C8:0-Medium-chain length Polyhydroxyalkanoate. → (R)-Hydroxyoctanoyl-CoA + Medium-chain length Polyhydroxyalkanoate growing.  (cytosol)

8. 3R  3 Hydroxyacyl CoANADP oxidoreductase (RHACOAR80), EC 1.1.1.36
   3-Oxooctanoyl-CoA + H+ + NADPH ⇌ NADP+ + (R)-Hydroxyoctanoyl-CoA  (cytosol)
   Genes: WP_007253969.1

9. PHAPC100
   (R)-Hydroxydecanoyl-CoA + Medium-chain length Polyhydroxyalkanoate growing. → CoA + C10:0-Medium-chain length Polyhydroxyalkanoate.  (cytosol)
   Genes: WP_007253866.1

10. DPHAPC100
   CoA + C10:0-Medium-chain length Polyhydroxyalkanoate. → (R)-Hydroxydecanoyl-CoA + Medium-chain length Polyhydroxyalkanoate growing.  (cytosol)

11. 3R  3 Hydroxyacyl CoANADP oxidoreductase (RHACOAR100), EC 1.1.1.36
   3-Oxodecanoyl-CoA + H+ + NADPH ⇌ NADP+ + (R)-Hydroxydecanoyl-CoA  (cytosol)
   Genes: WP_007253969.1

12. PHAPC120
   (R)-3-Hydroxydodecanoyl-CoA + Medium-chain length Polyhydroxyalkanoate growing. → CoA + C12:0-Medium-chain length Polyhydroxyalkanoate.  (cytosol)
   Genes: WP_007253866.1

13. DPHAPC120
   CoA + C12:0-Medium-chain length Polyhydroxyalkanoate. → (R)-3-Hydroxydodecanoyl-CoA + Medium-chain length Polyhydroxyalkanoate growing.  (cytosol)

14. R  Hydroxyacyl CoANADP oxidoreductase (RHACOAR120)
   3-Oxododecanoyl-CoA + H+ + NADPH ⇌ NADP+ + (R)-3-Hydroxydodecanoyl-CoA  (cytosol)
   Genes: WP_007253969.1

15. PHAPC121
   (R)-Hydroxydodecanoyl-5-en-CoA + Medium-chain length Polyhydroxyalkanoate growing. → CoA + C12:1-Medium-chain length Polyhydroxyalkanoate.  (cytosol)
   Genes: WP_007253866.1

16. DPHAPC121
   CoA + C12:1-Medium-chain length Polyhydroxyalkanoate. → (R)-Hydroxydodecanoyl-5-en-CoA + Medium-chain length Polyhydroxyalkanoate growing.  (cytosol)

17. PHAPC140
   (R)-3-hydroxytetradecanoyl-coa + Medium-chain length Polyhydroxyalkanoate growing. → CoA + C14:0-Medium-chain length Polyhydroxyalkanoate.  (cytosol)
   Genes: WP_007253866.1

18. DPHAPC140
   CoA + C14:0-Medium-chain length Polyhydroxyalkanoate. → (R)-3-hydroxytetradecanoyl-coa + Medium-chain length Polyhydroxyalkanoate growing.  (cytosol)

19. 3R  3 Hydroxyacyl CoANADP oxidoreductase (RHACOAR140), EC 1.1.1.36
   3-Oxotetradecanoyl-CoA + H+ + NADPH ⇌ NADP+ + (R)-3-hydroxytetradecanoyl-coa  (cytosol)
   Genes: WP_007253969.1

20. PHAPC141
   (R)-3-hydroxy-cis-myristol-7-eoyl-CoA + Medium-chain length Polyhydroxyalkanoate growing. → CoA + C14:1-Medium-chain length Polyhydroxyalkanoate.  (cytosol)
   Genes: WP_007253866.1

21. DPHAPC141
   CoA + C14:1-Medium-chain length Polyhydroxyalkanoate. → (R)-3-hydroxy-cis-myristol-7-eoyl-CoA + Medium-chain length Polyhydroxyalkanoate growing.  (cytosol)

22. PHAPC60
   (R)-Hydroxyhexanoyl-CoA + Medium-chain length Polyhydroxyalkanoate growing. → CoA + C6:0-Medium-chain length Polyhydroxyalkanoate  (cytosol)
   Genes: WP_007253866.1

23. DPHAPC60
   CoA + C6:0-Medium-chain length Polyhydroxyalkanoate → (R)-Hydroxyhexanoyl-CoA + Medium-chain length Polyhydroxyalkanoate growing.  (cytosol)

24. 3R  3 Hydroxyacyl CoANADP oxidoreductase (RHACOAR60), EC 1.1.1.36
   3-Oxohexanoyl-CoA + H+ + NADPH ⇌ NADP+ + (R)-Hydroxyhexanoyl-CoA  (cytosol)
   Genes: WP_007253969.1